Organism: Brassica napus
Source: MapMan bin assignment (PLAZA 5.0)

Genes assigned to this bin (79):
A03p54670, C08p50880, A03p12210, A04p05910, C03p00290, A09p14150, C03p80420, C03p19880, A06p05200, A04p24600, A02p07690, A08p31360, C02p36590, C01p18890, C04p38820, C05p14600, A01p15030, A03p00140, A07p44470, A02p22780, A04p14710, C09p12370, A01p26710, C03p48980, A08p21990,
A04p24610, A05p08420, C04p40900, C08p50160, A06p12340, A03p16900, A10p15810, C06p21620, C05p03950, C06p53280, A04p07290, C08p50150, C03p69580, C03p12590, C09p17060, C04p57320, C04p61500, C04p59150, A04p23030, A09p10430, A08p35830, A09p46680, C07p09180, C09p50340, A10p04350,
A06p26870, A03p48660, C09p53690, BNapus_Darmor_BZH_scaffold_38p00240, C05p06250, A10p18120, A09p66000, A06p21700, C05p06260, C03p14320, C01p34100, A06p05210, A03p40280, A03p10930, A04p21370, A04p21880, A07p21790, A09p65990, C04p61490, C07p53010, C08p02750, C08p29000, C07p46770, C08p17460, C04p10420,
C02p13340, A07p06020, C04p48600, C03p67370

MapMan bin: Solute transport > carrier-mediated transport > CPA superfamily > CPA-2 family > proton:monovalent cation antiporter (CHX)
Identifier: 24.2.8.2.1
Parent bin: Solute transport > carrier-mediated transport > CPA superfamily > CPA-2 family
